L-tryptophan biosynthesis in Alsobacter soli

Class: Amino-acid biosynthesis. Proteins placed by automatic annotation (unreviewed entries).

Sub-pathway: L-tryptophan from chorismate
Step 1 of 5: anthranilate synthase (EC 4.1.3.27). Genes: trpE (SLNSH_06960, A0A2T1HVL5)
  chorismate + L-glutamine = anthranilate + pyruvate + L-glutamate + H(+) [RHEA:21732]
Step 2 of 5: anthranilate phosphoribosyltransferase (EC 2.4.2.18). Genes: trpD (SLNSH_13130, A0A2T1HSD4)
  N-(5-phospho-beta-D-ribosyl)anthranilate + diphosphate = 5-phospho-alpha-D-ribose 1-diphosphate + anthranilate [RHEA:11768]
Step 3 of 5: phosphoribosylanthranilate isomerase (EC 5.3.1.24). Genes: trpF (SLNSH_10865, A0A2T1HTF9)
  N-(5-phospho-beta-D-ribosyl)anthranilate = 1-(2-carboxyphenylamino)-1-deoxy-D-ribulose 5-phosphate [RHEA:21540]
Step 4 of 5: indole-3-glycerol-phosphate synthase (EC 4.1.1.48). Genes: trpC (SLNSH_13135, A0A2T1HS06)
  1-(2-carboxyphenylamino)-1-deoxy-D-ribulose 5-phosphate + H(+) = (1S,2R)-1-C-(indol-3-yl)glycerol 3-phosphate + CO2 + H2O [RHEA:23476]
Step 5 of 5: tryptophan synthase (EC 4.2.1.20). Genes: trpA (SLNSH_10875, A0A2T1HTG3), trpB (SLNSH_10870, A0A2T1HTI8)
  (1S,2R)-1-C-(indol-3-yl)glycerol 3-phosphate + L-serine = D-glyceraldehyde 3-phosphate + L-tryptophan + H2O [RHEA:10532]
